# Propanoate metabolism - Shinella sp. HZN7
KEGG pathway shz00640
Organism: Shinella sp. HZN7 (Prokaryotes > Bacteria > Alphaproteobacteria > Shinella)
Derived from the reference map by orthology, which does not show that the pathway is active here.
Class: Metabolism > Carbohydrate metabolism

## Propanoyl-CoA metabolism, propanoyl-CoA => succinyl-CoA (module M00741, complete in this genome)
1. Propanoyl-CoA => (S)-Methylmalonyl-CoA. ATP + Propanoyl-CoA + HCO3- <=> ADP + Orthophosphate + (S)-Methylmalonyl-CoA (R01859, EC 6.4.1.3). Catalysed by propionyl-CoA carboxylase alpha subunit: shn_26790; propionyl-CoA carboxylase beta subunit: shn_26800; acetyl-CoA/propionyl-CoA/long-chain acyl-CoA carboxylase, biotin carboxylase, biotin carboxyl carrier protein: shn_23760.
2. (S)-Methylmalonyl-CoA <=> (R)-Methylmalonyl-CoA. (R)-Methylmalonyl-CoA <=> (S)-Methylmalonyl-CoA (R02765, EC 5.1.99.1). Catalysed by methylmalonyl-CoA/ethylmalonyl-CoA epimerase: shn_26780.
3. (R)-Methylmalonyl-CoA <=> Succinyl-CoA (R00833, EC 5.4.99.2). Catalysed by methylmalonyl-CoA mutase: shn_26785.

## Further reactions
- Propanoyl-CoA <=> Propenoyl-CoA. Electron-transferring flavoprotein + Propanoyl-CoA <=> Reduced electron-transferring flavoprotein + Propenoyl-CoA (R04432, EC 1.3.8.1). Catalysed by butyryl-CoA dehydrogenase: shn_32705.
- Propenoyl-CoA <=> 3-Hydroxypropionyl-CoA. 3-Hydroxypropionyl-CoA <=> Propenoyl-CoA + H2O (R03045, EC 4.2.1.17). Catalysed by enoyl-CoA hydratase: shn_22395; 3-hydroxyacyl-CoA dehydrogenase / enoyl-CoA hydratase / 3-hydroxybutyryl-CoA epimerase: shn_00690.
- 3-Oxopropanoate => Acetyl-CoA. 3-Oxopropanoate + CoA + NAD+ <=> Acetyl-CoA + CO2 + NADH + H+ (R00705, EC 1.2.1.18, 1.2.1.27). Catalysed by malonate-semialdehyde dehydrogenase (acetylating) / methylmalonate-semialdehyde dehydrogenase: shn_01955.
- 3-Oxopropanoate => Acetyl-CoA. 3-Oxopropanoate + CoA + NADP+ <=> Acetyl-CoA + CO2 + NADPH + H+ (R00706, EC 1.2.1.18). Catalysed by malonate-semialdehyde dehydrogenase (acetylating) / methylmalonate-semialdehyde dehydrogenase: shn_01955.
- Propanoyl-CoA <=> Propionyladenylate. Propionyladenylate + CoA <=> AMP + Propanoyl-CoA (R00926, EC 6.2.1.1, 6.2.1.17). Catalysed by acetyl-CoA synthetase: shn_18415, shn_19870; propionyl-CoA synthetase: prpE (shn_19880).
- Propionyladenylate <=> Propanoate. ATP + Propanoate <=> Diphosphate + Propionyladenylate (R01354, EC 6.2.1.1, 6.2.1.17). Catalysed by acetyl-CoA synthetase: shn_18415, shn_19870; propionyl-CoA synthetase: prpE.
- Propanoyl phosphate <=> Propanoyl-CoA. Propanoyl-CoA + Orthophosphate <=> Propanoyl phosphate + CoA (R00921, EC 2.3.1.8). Catalysed by phosphate acetyltransferase: shn_17170, shn_22900, shn_22095, shn_20495.
- Thiamin diphosphate + 2-Oxobutanoate => 2-(alpha-Hydroxypropyl)thiamine diphosphate. 2-Oxobutanoate + Thiamin diphosphate <=> 2-(alpha-Hydroxypropyl)thiamine diphosphate + CO2 (R10996, EC 1.2.4.4). Catalysed by 2-oxoisovalerate dehydrogenase E1 component subunit alpha: shn_32700; 2-oxoisovalerate dehydrogenase E1 component subunit beta: shn_32695; 2-oxoisovalerate dehydrogenase E1 component: shn_32490.
- 2-(alpha-Hydroxypropyl)thiamine diphosphate + Enzyme N6-(lipoyl)lysine <=> Enzyme N6-(S-propyldihydrolipoyl)lysine + Thiamin diphosphate (R10997, EC 1.2.4.4). Catalysed by 2-oxoisovalerate dehydrogenase E1 component subunit alpha: shn_32700; 2-oxoisovalerate dehydrogenase E1 component subunit beta: shn_32695; 2-oxoisovalerate dehydrogenase E1 component: shn_32490.
- Enzyme N6-(dihydrolipoyl)lysine => Enzyme N6-(lipoyl)lysine. Enzyme N6-(dihydrolipoyl)lysine + NAD+ <=> Enzyme N6-(lipoyl)lysine + NADH + H+ (R07618, EC 1.8.1.4). Catalysed by dihydrolipoyl dehydrogenase: shn_09735, shn_32685, shn_18595, shn_22410.
- Propanoate <=> Propanoyl-CoA. Acetyl-CoA + Propanoate <=> Acetate + Propanoyl-CoA (R00928, EC 2.8.3.1). Catalysed by propionate CoA-transferase: shn_15895, shn_02835.
- Propanoate <=> Propanoyl phosphate. ATP + Propanoate <=> ADP + Propanoyl phosphate (R01353, EC 2.7.2.1). Catalysed by acetate kinase: shn_30020, shn_22090, shn_20500.
- Propenoyl-CoA => Propanoyl-CoA. Propanoyl-CoA + NADP+ <=> Propenoyl-CoA + NADPH + H+ (R00919, EC 1.3.1.-). Catalysed by acrylyl-CoA reductase (NADPH): shn_19050.
- 3-Oxopropanoate <=> beta-Alanine. L-Alanine + 3-Oxopropanoate <=> Pyruvate + beta-Alanine (R00907, EC 2.6.1.18). Catalysed by beta-alanine--pyruvate transaminase: shn_13250, shn_02095.
- beta-Alanine <=> 3-Oxopropanoate. beta-Alanine + 2-Oxoglutarate <=> 3-Oxopropanoate + L-Glutamate (R00908, EC 2.6.1.19). Catalysed by 4-aminobutyrate aminotransferase: shn_22570, shn_23565.
- Acetyl-CoA => Malonyl-CoA. ATP + Acetyl-CoA + HCO3- <=> ADP + Orthophosphate + Malonyl-CoA (R00742, EC 6.4.1.2). Catalysed by acetyl-CoA carboxylase, biotin carboxylase subunit: shn_27780, shn_02540, shn_07305; acetyl-CoA carboxylase carboxyl transferase subunit alpha: shn_17615; acetyl-CoA carboxylase carboxyl transferase subunit beta: shn_20090; acetyl-CoA carboxylase biotin carboxyl carrier protein: shn_02535, shn_07310, shn_02545, shn_27775; acetyl-CoA/propionyl-CoA/long-chain acyl-CoA carboxylase, biotin carboxylase, biotin carboxyl carrier protein: shn_23760.
- (S)-Methylmalonate semialdehyde => Propanoyl-CoA. (S)-Methylmalonate semialdehyde + CoA + NAD+ <=> Propanoyl-CoA + CO2 + NADH + H+ (R00935, EC 1.2.1.27). Catalysed by malonate-semialdehyde dehydrogenase (acetylating) / methylmalonate-semialdehyde dehydrogenase: shn_01955.
- Succinate <=> Succinyl-CoA. ATP + Succinate + CoA <=> ADP + Orthophosphate + Succinyl-CoA (R00405, EC 6.2.1.5). Catalysed by succinyl-CoA synthetase alpha subunit: shn_18630; succinyl-CoA synthetase beta subunit: shn_18635.
- Glycerone phosphate => Methylglyoxal. Glycerone phosphate <=> Methylglyoxal + Orthophosphate (R01016, EC 4.2.3.3). Catalysed by methylglyoxal synthase: shn_21175.
- Hydroxyacetone => Propane-1,2-diol. Propane-1,2-diol + NAD+ <=> Hydroxyacetone + NADH + H+ (R10717, EC 1.1.1.6). Catalysed by glycerol dehydrogenase: shn_23455.
- Methylglyoxal => Hydroxyacetone. Methylglyoxal + NADH + H+ <=> Hydroxyacetone + NAD+ (R10718, EC 1.1.1.-). Catalysed by methylglyoxal reductase: shn_23695.
- (S)-Lactaldehyde <=> Methylglyoxal. (S)-Lactaldehyde + NAD+ <=> Methylglyoxal + NADH + H+ (R10715, EC 1.1.1.6). Catalysed by glycerol dehydrogenase: shn_23455.
- (S)-Lactate <=> Lactoyl-CoA. Lactoyl-CoA + Propanoate <=> (S)-Lactate + Propanoyl-CoA (R01449, EC 2.8.3.1). Catalysed by propionate CoA-transferase: shn_15895, shn_02835.

## Modules complete in this genome
- Propanoyl-CoA metabolism, propanoyl-CoA => succinyl-CoA (M00741)
